A KEGG organism pathway
Organism: Caulifigura coniformis (Prokaryotes > Bacteria > Planctomycetota > Caulifigura)
Derived from the reference map by orthology, which does not show that the pathway is active here.
Only part of this genome's gene assignments is listed here.

Reactions
Succinate + Quinone => Fumarate + Hydroquinone. Quinone + Succinate <=> Hydroquinone + Fumarate (R02164, EC 1.3.5.1). Catalysed by succinate dehydrogenase flavoprotein subunit: frdA (Pan44_04030); succinate dehydrogenase iron-sulfur subunit: frdB (Pan44_05590).
Ubiquinone + NADH + H+ => Ubiquinol + NAD+. Ubiquinone + NADH + H+ + 4 H+ <=> Ubiquinol + NAD+ + 4 H+ (R11945, EC 7.1.1.2). Catalysed by NADH-quinone oxidoreductase subunit A: ndhC_1 (Pan44_19790), ndhC_2 (Pan44_37060); NADH-quinone oxidoreductase subunit B: nqo6_1 (Pan44_25300), nqo6_2 (Pan44_37050); NADH-quinone oxidoreductase subunit C: nqo5 (Pan44_37040), nuoC1 (Pan44_44750); NADH-quinone oxidoreductase subunit D: nqo4_1 (Pan44_17420), nqo4_2 (Pan44_44760); NADH-quinone oxidoreductase subunit E: nuoE (Pan44_32860); NADH-quinone oxidoreductase subunit F: nqo1 (Pan44_32850); NADH-quinone oxidoreductase subunit G: nqo3 (Pan44_09310); NADH-quinone oxidoreductase subunit H: nqo8_1 (Pan44_34850), nqo8_2 (Pan44_52440); NADH-quinone oxidoreductase subunit J: nuoJ_1 (Pan44_34840), nuoJ_2 (Pan44_40140); NADH-quinone oxidoreductase subunit K: nuoK_1 (Pan44_34830), nuoK_2 (Pan44_43790); NADH-quinone oxidoreductase subunit M: ndhD1 (Pan44_34810), nuoM (Pan44_43810); NADH-quinone oxidoreductase subunit N: nuoN_1 (Pan44_30560), nuoN_2 (Pan44_34800); NAD(P)H-quinone oxidoreductase subunit 5: nuoL (Pan44_34820).

Other genes on the map
ppk (Pan44_40310): polyphosphate kinase [K00937; EC 2.7.4.1]
ppa (Pan44_12320): inorganic pyrophosphatase [K01507; EC 3.6.1.1]
atpB (Pan44_15970): F-type H+-transporting ATPase subunit a [K02108]
atpF (Pan44_15990): F-type H+-transporting ATPase subunit b [K02109]
atpE (Pan44_15980): F-type H+-transporting ATPase subunit c [K02110]
atpA (Pan44_16010): F-type H+/Na+-transporting ATPase subunit alpha [K02111; EC 7.1.2.2, 7.2.2.1]
atpD (Pan44_16040): F-type H+/Na+-transporting ATPase subunit beta [K02112; EC 7.1.2.2, 7.2.2.1]
atpH (Pan44_16000): F-type H+-transporting ATPase subunit delta [K02113]
atpC (Pan44_00580): F-type H+-transporting ATPase subunit epsilon [K02114]
atpG (Pan44_16020): F-type H+-transporting ATPase subunit gamma [K02115]
ctaB (Pan44_47940): heme o synthase [K02257; EC 2.5.1.141]
ctaA (Pan44_47930): heme a synthase [K02259; EC 1.17.99.9]
ctaD (Pan44_32100): cytochrome c oxidase subunit I [K02274; EC 7.1.1.9]
coxN (Pan44_47920): cytochrome c oxidase subunit I [K02274; EC 7.1.1.9]
ctaC (Pan44_32090): cytochrome c oxidase subunit II [K02275; EC 7.1.1.9]
coxM (Pan44_47910): cytochrome c oxidase subunit II [K02275; EC 7.1.1.9]
ctaE_1 (Pan44_07270): cytochrome c oxidase subunit III [K02276; EC 7.1.1.9]
ctaE_2 (Pan44_32110): cytochrome c oxidase subunit III [K02276; EC 7.1.1.9]
petC_1 (Pan44_09930): quinol---cytochrome c reductase iron-sulfur subunit, bacillus type [K03886; EC 7.1.1.8]

Name of this pathway: Oxidative phosphorylation - Caulifigura coniformis
KEGG pathway ccos00190
Class: Metabolism > Energy metabolism

Modules complete in this genome
NADH:quinone oxidoreductase, prokaryotes (M00144)
Cytochrome c oxidase, prokaryotes (M00155)
F-type ATPase, prokaryotes and chloroplasts (M00157)
